Porphyrin and chlorophyll metabolism in Ruegeria sp. (strain TM1040)
Subsystem of Path2Models BMID000000140659, a genome-scale metabolic model of Ruegeria sp. (strain TM1040). It holds 47 reactions and 63 genes.
The model assigns no subsystems; reactions are grouped by the KEGG pathway of their KEGG reaction, so a group may be only a fragment of its pathway. Arrows are two-way because the pipeline did not curate directions.

1. succinyl-CoA:glycine C-succinyltransferase (decarboxylating) (MNXR628_i), EC 2.3.1.37
   H(+) + glycine + succinyl-CoA(5-) ⇌ CoA + CO(2) + 5-aminolevulinate  (intracellular)
   Genes: TM1040_0860
   KEGG R00830

2. 5-aminolevulinate hydro-lyase (adding 5-aminolevulinate and cyclizing; porphobilinogen-forming) (MNXR4380_i), EC 4.2.1.24
   H(+) + 2 H2O + porphobilinogen(1-) ⇌ 2 5-aminolevulinate  (intracellular)
   Genes: TM1040_1351 or MetaCyc_GHCT_1375_MONOMER
   KEGG R00036

3. (S)-4-Amino-5-oxopentanoate 4,5-aminomutase (MNXR2422_i), EC 5.4.3.8
   5-aminolevulinate ⇌ (S)-4-amino-5-oxopentanoic acid zwitterion  (intracellular)
   Genes: MetaCyc_GHCT_3321_MONOMER
   KEGG R02272

4. L-glutamate-semialdehyde: NADP+ oxidoreductase(L-glutamyl-tRNA(Glu)-forming) (MNXR48203_i), EC 1.2.1.70
   H(+) + NADPH + L-glutamyl-tRNA(Glu) ⇌ (S)-4-amino-5-oxopentanoic acid zwitterion + NADP(+) + tRNA(Glu)  (intracellular)
   KEGG R04109

5. R05812 (MNXR55165_i), EC 1.3.1.54
   H(+) + cobalt-precorrin-6A + NADPH ⇌ NADP(+) + cobalt-dihydro-precorrin 6  (intracellular)
   Genes: TM1040_2215
   KEGG R05812

6. precorrin-6Y:NADP+ oxidoreductase (MNXR32809_i), EC 1.3.1.54
   H(+) + H(+) + precorrin-6A + NADPH ⇌ NADP(+) + precorrin-6B  (intracellular)
   Genes: TM1040_2215
   KEGG R05150

7. S-Adenosyl-L-methionine:1-precorrin-6Y C5,15-methyltransferase (C-12-decarboxylating) (MNXR32100_i), EC 2.1.1.132
   2 H(+) + CO(2) + precorrin-8X(7-) + 2 S-adenosyl-L-homocysteine ⇌ 2 S-adenosyl-L-methionine + precorrin-6B  (intracellular)
   Genes: TM1040_2216 or MetaCyc_GHCT_2256_MONOMER
   KEGG R05149

8. coproporphyrinogen-III:S-adenosyl-L-methionine oxidoreductase(decarboxylating) (MNXR1273_i), EC 1.3.99.22
   2 CO(2) + 2 5'-deoxyadenosine + protoporphyrinogen(2-) + 2 L-methionine zwitterion ⇌ 2 S-adenosyl-L-methionine + coproporphyrinogen III(4-)  (intracellular)
   Genes: TM1040_2548 or TM1040_2870 or TM1040_2531 or MetaCyc_GHCT_2593_MONOMER or MetaCyc_GHCT_2921_MONOMER
   KEGG R06895

9. S-adenosyl-L-methionine:uroporphyrin-III C-methyltransferase (MNXR32574_i), EC 2.1.1.107
   H(+) + 2 S-adenosyl-L-homocysteine + dihydrosirohydrochlorin ⇌ 2 S-adenosyl-L-methionine + uroporphyrinogen III(8-)  (intracellular)
   Genes: TM1040_1756 or TM1040_2220
   KEGG R03194

10. S-adenosyl-L-methionine:cobalt-factor-II C20-methyltransferase (MNXR59918_i), EC 2.1.1.151
   H(+) + S-adenosyl-L-homocysteine + cobalt-factor III ⇌ S-adenosyl-L-methionine + cobalt-sirohydrochlorin  (intracellular)
   Genes: TM1040_2213
   KEGG R05808

11. R05809 (MNXR30917_i), EC 2.1.1.131
   S-adenosyl-L-homocysteine + cobalt-precorrin 4 ⇌ S-adenosyl-L-methionine + cobalt-precorrin 3  (intracellular)
   Genes: TM1040_2214
   KEGG R05809

12. cobalt-precorrin-4 methyltransferase (MNXR30918_i), EC 2.1.1.133
   H(+) + S-adenosyl-L-homocysteine + cobalt-precorrin 5 ⇌ S-adenosyl-L-methionine + cobalt-precorrin 4  (intracellular)
   Genes: TM1040_2218
   KEGG R05810

13. S-adenosyl-L-methionine:precorrin-4 C20-methyltransferase (MNXR32098_i), EC 2.1.1.130
   H(+) + precorrin-3A(7-) + S-adenosyl-L-homocysteine ⇌ S-adenosyl-L-methionine + dihydrosirohydrochlorin  (intracellular)
   Genes: TM1040_2213
   KEGG R03948

14. S-adenosyl-L-methionine:precorrin-3B C17-methyltransferase (MNXR4114_i), EC 2.1.1.131
   2 H(+) + precorrin-4(8-) + S-adenosyl-L-homocysteine ⇌ precorrin-3B(7-) + S-adenosyl-L-methionine  (intracellular)
   Genes: TM1040_2214
   KEGG R05180

15. S-adenosyl-L-methionine:precorrin-4 C11 methyltransferase (MNXR4113_i), EC 2.1.1.133
   H(+) + precorrin-5(8-) + S-adenosyl-L-homocysteine ⇌ precorrin-4(8-) + S-adenosyl-L-methionine  (intracellular)
   Genes: TM1040_2218 or MetaCyc_GHCT_2258_MONOMER
   KEGG R05181

16. R05219 (MNXR4564_i), EC 2.1.1.152
   2 H(+) + precorrin-6A + S-adenosyl-L-homocysteine + acetate ⇌ precorrin-5(8-) + S-adenosyl-L-methionine + H2O  (intracellular)
   Genes: TM1040_2224
   KEGG R05219

17. precorrin-3A,NADH:oxygen oxidoreductase (20-hydroxylating) (MNXR8364_i), EC 1.14.13.83
   H(+) + NADH(2-) + precorrin-3A(7-) + dioxygen ⇌ precorrin-3B(7-) + H2O + NAD(+)  (intracellular)
   Genes: TM1040_2211
   KEGG R05217

18. Uroporphyrinogen-III carboxy-lyase (MNXR5288_i), EC 4.1.1.37
   4 H(+) + uroporphyrinogen III(8-) ⇌ 4 CO(2) + coproporphyrinogen III(4-)  (intracellular)
   Genes: TM1040_2528 or MetaCyc_GHCT_2573_MONOMER
   KEGG R03197

19. Coproporphyrinogen:oxygen oxidoreductase(decarboxylating) (MNXR1272_i), EC 1.3.3.3
   2 H(+) + dioxygen + coproporphyrinogen III(4-) ⇌ 2 CO(2) + 2 H2O + protoporphyrinogen(2-)  (intracellular)
   Genes: TM1040_2531 or TM1040_2548 or TM1040_2870 or MetaCyc_GHCT_2593_MONOMER or MetaCyc_GHCT_2921_MONOMER or MetaCyc_GHCT_2576_MONOMER
   KEGG R03220

20. Uroporphyrinogen I carboxy-lyase (MNXR5289_i), EC 4.1.1.37
   4 H(+) + uroporphyrinogen I ⇌ 4 CO(2) + coproporphyrinogen I  (intracellular)
   Genes: TM1040_2528 or MetaCyc_GHCT_2573_MONOMER
   KEGG R04972

21. protoporphyrinogen-IX:oxygen oxidoreductase (MNXR56673_i), EC 1.3.3.4
   3 hydrogen peroxide + Protoporphyrin ⇌ protoporphyrinogen(2-) + 3 dioxygen  (intracellular)
   KEGG R03222

22. Hydroxymethylbilane hydro-lyase(cyclizing) (MNXR5287_i), EC 4.2.1.75
   H2O + uroporphyrinogen III(8-) ⇌ preuroporphyrinogen(8-)  (intracellular)
   Genes: TM1040_2828
   KEGG R03165

23. porphobilinogen:(4-[2-carboxyethyl]-3-[carboxymethyl]pyrrol-2-yl)methyltransferase (hydrolysing) (MNXR2980_i), EC 2.5.1.61, 4.2.1.24, 4.3.1.8
   H2O + 4 porphobilinogen(1-) ⇌ 4 NH4(+) + preuroporphyrinogen(8-)  (intracellular)
   Genes: TM1040_2529
   KEGG R00084

24. L-glutamate:tRNA(Glu) ligase (AMP-forming) (MNXR48752_i), EC 6.1.1.17, 6.1.1.24
   ATP + L-glutamate + tRNA(Glu) ⇌ diphosphate(3-) + AMP + L-glutamyl-tRNA(Glu)  (intracellular)
   Genes: TM1040_1133 or TM1040_2275 or MetaCyc_GHCT_1417_MONOMER or MetaCyc_GHCT_1151_MONOMER or MetaCyc_GHCT_2315_MONOMER
   KEGG R05578

25. protoheme IX farnesyltransferase (MNXR55622_i), EC 2.5.1.-
   H2O + heme b + Farnesyl diphosphate ⇌ diphosphate(3-) + ferroheme o  (intracellular)
   Genes: TM1040_2335 or MetaCyc_GHCT_2375_MONOMER
   KEGG R07411

26. R07412 (MNXR2936_i)
   ferroheme o ⇌ heme a  (intracellular)
   Genes: TM1040_1335
   KEGG R07412

27. R05222 (MNXR356_i), EC 2.7.7.62
   H(+) + GTP + adenosylcobinamide phosphate(1-) ⇌ diphosphate(3-) + adenosylcobinamide-GDP  (intracellular)
   Genes: TM1040_0455
   KEGG R05222

28. R05223 (MNXR496_i), EC 2.7.8.26
   H(+) + GMP(3-) + adenosylcobalamin ⇌ adenosylcobinamide-GDP + alpha-ribazole  (intracellular)
   Genes: TM1040_0577 or MetaCyc_GHCT_588_MONOMER
   KEGG R05223

29. R04594 (MNXR4671_i), EC 3.1.3.73
   alpha-ribazole + phosphate ⇌ alpha-ribazole 5'-phosphate(2-) + H2O  (intracellular)
   KEGG R04594

30. Nicotinate-nucleotide:dimethylbenzimidazole phospho-D-ribosyltransferase (MNXR3837_i), EC 2.4.2.21
   H(+) + alpha-ribazole 5'-phosphate(2-) + nicotinate ⇌ 5,6-dimethylbenzimidazole + nicotinate beta-D-ribonucleotide  (intracellular)
   Genes: TM1040_0578 or MetaCyc_GHCT_589_MONOMER
   KEGG R04148

31. Bilirubin beta-diglucuronide glucuronosohydrolase (MNXR59751_i), EC 1.-.-.-, 3.2.1.31
   bis(beta-glucosyluronate)bilirubin + 2 H2O + 3 AH2 ⇌ 2 D-glucopyranuronate + 3 an oxidized electron acceptor + D-Urobilinogen  (intracellular)
   Genes: TM1040_3871
   KEGG R04979

32. protoheme ferro-lyase (protoporphyrin-forming) (MNXR55401_i), EC 4.99.1.1
   2 H(+) + heme b ⇌ Fe(2+) + Protoporphyrin  (intracellular)
   Genes: TM1040_2900 or MetaCyc_GHCT_2951_MONOMER
   KEGG R00310

33. Precorrin 8X 11,12-methylmutase (MNXR32101_i), EC 5.4.1.2
   H(+) + precorrin-8X(7-) ⇌ hydrogenobyrinate  (intracellular)
   Genes: TM1040_2212 or MetaCyc_GHCT_2252_MONOMER
   KEGG R05177

34. R05224 (MNXR36169_i), EC 6.3.5.9
   2 H2O + 2 ATP + 2 L-glutamine zwitterion + hydrogenobyrinate ⇌ 2 H(+) + 2 ADP + 2 L-glutamate + 2 phosphate + hydrogenobyrinate a,c-diamide  (intracellular)
   Genes: TM1040_2219 or MetaCyc_GHCT_3853_MONOMER or MetaCyc_GHCT_3467_MONOMER or MetaCyc_GHCT_2259_MONOMER
   KEGG R05224

35. cobyrinate:L-glutamine amido-ligase (ADP-forming) (MNXR36227_i), EC 6.3.5.11
   2 H(+) + 2 ADP + 2 L-glutamate + 2 phosphate + cob(II)yrinic acid a,c diamide(4-) ⇌ cob(II)yrinate(6-) + 2 H2O + 2 ATP + 2 L-glutamine zwitterion  (intracellular)
   Genes: TM1040_2219
   KEGG R05815

36. R05814 (MNXR55166_i), EC 5.4.1.2
   cob(II)yrinate(6-) ⇌ cobalt-precorrin-8X  (intracellular)
   Genes: TM1040_2212
   KEGG R05814

37. R05225 (MNXR36170_i), EC 6.3.5.10
   4 H(+) + 4 ADP + adenosylcobyrate + 4 L-glutamate + 4 phosphate ⇌ adenosylcob(III)yrinate a,c-diamide + 4 H2O + 4 ATP + 4 L-glutamine zwitterion  (intracellular)
   Genes: TM1040_1989 or MetaCyc_GHCT_2021_MONOMER
   KEGG R05225

38. ATP:cob(I)yrinic acid-a,c-diamide Cobeta-adenosyltransferase (MNXR55175_i), EC 2.5.1.17
   H(+) + ATP + Cob(I)yrinate a,c diamide ⇌ adenosylcob(III)yrinate a,c-diamide + triphosphate(4-)  (intracellular)
   Genes: TM1040_2207 or TM1040_2428
   KEGG R05220

39. ATP:cobinamide Cobeta-adenosyltransferase (MNXR1053_i), EC 2.5.1.17
   H(+) + cob(I)inamide + ATP ⇌ triphosphate(4-) + adenosylcobinamide  (intracellular)
   Genes: TM1040_2207 or TM1040_2428 or MetaCyc_GHCT_2470_MONOMER or MetaCyc_GHCT_2247_MONOMER
   KEGG R07268

40. R05221 (MNXR495_i), EC 2.7.1.156
   H(+) + ADP + adenosylcobinamide phosphate(1-) ⇌ ATP + adenosylcobinamide  (intracellular)
   Genes: TM1040_0455
   KEGG R05221

41. R06558 (MNXR60183_i), EC 2.7.1.156
   H(+) + GTP + adenosylcobinamide ⇌ H(+) + GDP(2-) + adenosylcobinamide phosphate(1-)  (intracellular)
   Genes: TM1040_0455
   KEGG R06558

42. adenosylcobyric acid:(R)-1-aminopropan-2-yl phosphate ligase (MNXR469_i), EC 6.3.1.10
   H(+) + ADP + adenosylcobinamide phosphate(1-) + phosphate ⇌ (R)-1-ammoniopropan-2-yl phosphate(1-) + ATP + adenosylcobyrate  (intracellular)
   Genes: TM1040_2584 or TM1040_2585 or MetaCyc_GHCT_2630_MONOMER
   KEGG R06529

43. adenosylcobyric acid:(R)-1-aminopropan-2-ol ligase (ADP-forming) (MNXR468_i), EC 6.3.1.10
   H(+) + adenosylcobinamide + ADP + phosphate ⇌ (2R)-2-hydroxypropylammonium + ATP + adenosylcobyrate  (intracellular)
   Genes: TM1040_2584 or TM1040_2585
   KEGG R07302

44. adenosylcobinamide amidohydrolase (MNXR494_i), EC 3.5.1.90
   H2O + adenosylcobinamide ⇌ (2R)-2-hydroxypropylammonium + adenosylcobyrate  (intracellular)
   Genes: TM1040_2584 or TM1040_2585
   KEGG R05226

45. ATP:cob(I)alamin Co-beta-adenosyltransferase (MNXR39725_i), EC 2.5.1.17
   H(+) + ATP + cob(I)alamin ⇌ triphosphate(4-) + adenosylcobalamin  (intracellular)
   Genes: MetaCyc_GHCT_2470_MONOMER or MetaCyc_GHCT_2247_MONOMER
   KEGG R01492

46. hydrogenobyrinic-acid-a,c-diamide:cobalt cobalt-ligase (ADP-forming) (MNXR55153_i), EC 6.6.1.2
   H2O + ATP + Co(2+) + hydrogenobyrinate a,c-diamide ⇌ 3 H(+) + ADP + phosphate + cob(II)yrinic acid a,c diamide(4-)  (intracellular)
   Genes: TM1040_0642 or TM1040_0643 or TM1040_2210 or MetaCyc_GHCT_653_MONOMER or MetaCyc_GHCT_654_MONOMER or MetaCyc_GHCT_2250_MONOMER
   KEGG R05227

47. cobalt-precorrin 5A acylhydrolase (MNXR60510_i), EC 3.7.1.12
   H(+) + acetaldehyde + Cobalt-precorrin 5B ⇌ 2 H(+) + H2O + cobalt-precorrin 5  (intracellular)
   Genes: TM1040_2217
   KEGG R07772

Genes: TM1040_0860, TM1040_2548, TM1040_2870, TM1040_2531, MetaCyc_GHCT_2593_MONOMER, MetaCyc_GHCT_2921_MONOMER, MetaCyc_GHCT_2576_MONOMER, TM1040_3871, TM1040_2335, MetaCyc_GHCT_2375_MONOMER, TM1040_2900, MetaCyc_GHCT_2951_MONOMER, TM1040_2528, MetaCyc_GHCT_2573_MONOMER, TM1040_2828, TM1040_1756, TM1040_2220, TM1040_2529, TM1040_1351, MetaCyc_GHCT_1375_MONOMER, TM1040_1133, TM1040_2275, MetaCyc_GHCT_1417_MONOMER, MetaCyc_GHCT_1151_MONOMER, MetaCyc_GHCT_2315_MONOMER, TM1040_2213, TM1040_2214, TM1040_2218, TM1040_2215, TM1040_2211, MetaCyc_GHCT_2258_MONOMER, TM1040_2224, TM1040_2212, MetaCyc_GHCT_2252_MONOMER, TM1040_2219, MetaCyc_GHCT_3853_MONOMER, MetaCyc_GHCT_3467_MONOMER, MetaCyc_GHCT_2259_MONOMER, TM1040_0642, TM1040_0643, TM1040_2210, MetaCyc_GHCT_653_MONOMER, MetaCyc_GHCT_654_MONOMER, MetaCyc_GHCT_2250_MONOMER, TM1040_2207, TM1040_2428, TM1040_1989, MetaCyc_GHCT_2021_MONOMER, MetaCyc_GHCT_2470_MONOMER, MetaCyc_GHCT_2247_MONOMER, TM1040_0455, TM1040_0577, MetaCyc_GHCT_588_MONOMER, TM1040_0578, MetaCyc_GHCT_589_MONOMER, TM1040_1335, TM1040_2584, TM1040_2585, MetaCyc_GHCT_2630_MONOMER, TM1040_2216, MetaCyc_GHCT_2256_MONOMER, TM1040_2217, MetaCyc_GHCT_3321_MONOMER